A KEGG organism pathway
Organism: Bombus bifarius (two-form bumblebee) (Eukaryotes > Animals > Insects > Hymenoptera)
Genes are placed on KEGG's reference pathway by orthology. The organism may not use every step.

Reactions
- 1-(1-Alkenyl)-sn-glycero-3-phosphocholine => sn-Glycero-3-phosphocholine. 1-(1-Alkenyl)-sn-glycero-3-phosphocholine + H2O <=> Aldehyde + sn-Glycero-3-phosphocholine (R02745, EC 3.3.2.2). Catalysed by alkenylglycerophosphocholine hydrolase: 117214474.
- sn-Glycero-3-phosphoethanolamine => 1-(1-Alkenyl)-sn-glycero-3-phosphoethanolamine. 1-(1-Alkenyl)-sn-glycero-3-phosphoethanolamine + H2O <=> Aldehyde + sn-Glycero-3-phosphoethanolamine (R03415, EC 3.3.2.2). Catalysed by alkenylglycerophosphocholine hydrolase: 117214474.
- O-1-Alk-1-enyl-2-acyl-sn-glycero-3-phosphoethanolamine => 1-(1-Alkenyl)-sn-glycero-3-phosphoethanolamine. O-1-Alk-1-enyl-2-acyl-sn-glycero-3-phosphoethanolamine + H2O <=> 1-(1-Alkenyl)-sn-glycero-3-phosphoethanolamine + Carboxylate (R07379, EC 3.1.1.4). Catalysed by secretory phospholipase A2: 117206208, GXIVsPLA2 (117209997), 117210940, 117216532, 117216536, 117216749; calcium-independent phospholipase A2: iPLA2-VIA (117209224).
- 1-(1-Alkenyl)-sn-glycero-3-phosphoethanolamine => 1-(1-Alkenyl)-sn-glycero-3-phosphate. 1-(1-Alkenyl)-sn-glycero-3-phosphoethanolamine + H2O <=> 1-(1-Alkenyl)-sn-glycero-3-phosphate + Ethanolamine (R07388, EC 3.1.4.39). Catalysed by lysophospholipase D: 117207001.
- O-1-Alk-1-enyl-2-acyl-sn-glycero-3-phosphoethanolamine <=> 1-Alkenyl-2-acylglycerol. O-1-Alk-1-enyl-2-acyl-sn-glycero-3-phosphoethanolamine + CMP <=> 1-Alkenyl-2-acylglycerol + CDP-ethanolamine (R07384, EC 2.7.8.1). Catalysed by ethanolaminephosphotransferase: 117217014; choline/ethanolamine phosphotransferase: bbc (117205577).
- O-1-Alk-1-enyl-2-acyl-sn-glycero-3-phosphoethanolamine => 2-Acyl-1-(1-alkenyl)-sn-glycero-3-phosphate. O-1-Alk-1-enyl-2-acyl-sn-glycero-3-phosphoethanolamine + H2O <=> 2-Acyl-1-(1-alkenyl)-sn-glycero-3-phosphate + Ethanolamine (R07385, EC 3.1.4.4). Catalysed by phospholipase D1/2: Pld (117211015); phospholipase D3/4: 117212465.
- 1-Alkyl-2-acetyl-sn-glycerol => 2-Acetyl-1-alkyl-sn-glycero-3-phosphocholine. CDP-choline + 1-Alkyl-2-acetyl-sn-glycerol <=> CMP + 2-Acetyl-1-alkyl-sn-glycero-3-phosphocholine (R04321, EC 2.7.8.2). Catalysed by choline/ethanolamine phosphotransferase: bbc.
- 2-Acetyl-1-alkyl-sn-glycero-3-phosphocholine => 1-Organyl-2-lyso-sn-glycero-3-phosphocholine. 2-Acetyl-1-alkyl-sn-glycero-3-phosphocholine + H2O <=> 1-Organyl-2-lyso-sn-glycero-3-phosphocholine + Acetate (R04452, EC 3.1.1.47). Catalysed by platelet-activating factor acetylhydrolase IB subunit alpha: Lis-1 (117204863).
- 1-Organyl-2-lyso-sn-glycero-3-phosphocholine => 2-Acetyl-1-alkyl-sn-glycero-3-phosphocholine. Acetyl-CoA + 1-Organyl-2-lyso-sn-glycero-3-phosphocholine <=> CoA + 2-Acetyl-1-alkyl-sn-glycero-3-phosphocholine (R03437, EC 2.3.1.67). Catalysed by lysophosphatidylcholine acyltransferase / lyso-PAF acetyltransferase: LPCAT (117209760).
- 1-Organyl-2-lyso-sn-glycero-3-phosphocholine => 1-Radyl-2-acyl-sn-glycero-3-phosphocholine. Acyl-CoA + 1-Organyl-2-lyso-sn-glycero-3-phosphocholine <=> CoA + 1-Radyl-2-acyl-sn-glycero-3-phosphocholine (R03438, EC 2.3.1.23). Catalysed by lysophosphatidylcholine acyltransferase / lyso-PAF acetyltransferase: LPCAT.
- 1-Radyl-2-acyl-sn-glycero-3-phosphocholine => 1-Organyl-2-lyso-sn-glycero-3-phosphocholine. 1-Radyl-2-acyl-sn-glycero-3-phosphocholine + H2O <=> 1-Organyl-2-lyso-sn-glycero-3-phosphocholine + Carboxylate (R07387, EC 3.1.1.4). Catalysed by secretory phospholipase A2: 117206208, GXIVsPLA2, 117210940, 117216532, 117216536, 117216749; calcium-independent phospholipase A2: iPLA2-VIA.
- 2-Acyl-1-alkyl-sn-glycero-3-phosphate => 1-Alkyl-2-acylglycerol. 2-Acyl-1-alkyl-sn-glycero-3-phosphate + H2O <=> 1-Alkyl-2-acylglycerol + Orthophosphate (R04162, EC 3.1.3.4). Catalysed by phospholipid phosphatase: 117207227, wun (117213758).
- 1-Alkyl-2-acylglycerol => 1-Alkyl-2-acylglycerophosphoethanolamine. CDP-ethanolamine + 1-Alkyl-2-acylglycerol <=> CMP + 1-Alkyl-2-acylglycerophosphoethanolamine (R06364, EC 2.7.8.1). Catalysed by ethanolaminephosphotransferase: 117217014; choline/ethanolamine phosphotransferase: bbc.
- 1-Alkyl-2-acylglycerophosphoethanolamine => O-1-Alk-1-enyl-2-acyl-sn-glycero-3-phosphoethanolamine. 1-Alkyl-2-acylglycerophosphoethanolamine + 2 Ferrocytochrome b5 + Oxygen + 2 H+ <=> O-1-Alk-1-enyl-2-acyl-sn-glycero-3-phosphoethanolamine + 2 Ferricytochrome b5 + 2 H2O (R04571, EC 1.14.19.77). Catalysed by plasmanylethanolamine desaturase: Kua (117204735).
- 1-Alkyl-2-acylglycerol => 1-Radyl-2-acyl-sn-glycero-3-phosphocholine. 1-Alkyl-2-acylglycerol + CDP-choline <=> 1-Radyl-2-acyl-sn-glycero-3-phosphocholine + CMP (R07389, EC 2.7.8.2). Catalysed by choline/ethanolamine phosphotransferase: bbc.
- Acylglycerone phosphate => O-Alkylglycerone phosphate. Acylglycerone phosphate + Long-chain alcohol <=> O-Alkylglycerone phosphate + Long-chain acid anion (R04311, EC 2.5.1.26). Catalysed by alkyldihydroxyacetonephosphate synthase: Agps (117211245).

The pathway described above: Ether lipid metabolism - Bombus bifarius (two-form bumblebee)
KEGG pathway bbif00565
Class: Metabolism > Lipid metabolism
